Bacteriochlorophyll biosynthesis (light-independent) in Thiobaca trueperi

Class: Porphyrin-containing compound metabolism. Proteins placed by automatic annotation (unreviewed entries).

Member: ferredoxin:protochlorophyllide reductase (ATP-dependent) (EC 1.3.7.7). Genes: bchN (EDC35_11338, A0A4R3MQX4), bchL (EDC35_11335, A0A4R3MTM6), bchB (EDC35_11337, A0A4R3MV74)
  chlorophyllide a + oxidized 2[4Fe-4S]-[ferredoxin] + 2 ADP + 2 phosphate = protochlorophyllide a + reduced 2[4Fe-4S]-[ferredoxin] + 2 ATP + 2 H2O [RHEA:28202]
